Pathway: Flagellar assembly - Stenotrophomonas muris
KEGG pathway smud02040
Organism: Stenotrophomonas muris (Prokaryotes > Bacteria > other Gammaproteobacteria > Stenotrophomonas)
The steps and any description are KEGG's general ones. This genome's genes are matched to them by orthology.
Only part of this genome's gene assignments is listed here.
Class: Cellular Processes > Cell motility

## Genes
flgB (ACUVWM_10025): flagellar basal-body rod protein FlgB [K02387]
flgC (ACUVWM_10020): flagellar basal-body rod protein FlgC [K02388]
flgH (ACUVWM_09995): flagellar L-ring protein FlgH [K02393]
flgM (ACUVWM_10040): negative regulator of flagellin synthesis FlgM [K02398]
flhA (ACUVWM_09830): flagellar biosynthesis protein FlhA [K02400]
flhB (ACUVWM_09835): flagellar biosynthesis protein FlhB [K02401]
fliD (ACUVWM_09955): flagellar hook-associated protein 2 [K02407]
fliE (ACUVWM_09910): flagellar hook-basal body complex protein FliE [K02408]
ACUVWM_09880: flagellar hook-length control protein FliK [K02414]
fliM (ACUVWM_09870): flagellar motor switch protein FliM [K02416]
fliP (ACUVWM_09855): flagellar biosynthesis protein FliP [K02419]
rpoD (ACUVWM_18845): RNA polymerase primary sigma factor [K03086]
